# Solute transport > channels > calcium-permeable channel (OSCA)

Organism: Aegilops tauschii
Source: MapMan bin assignment (PLAZA 5.0)

Genes assigned to this bin (14):
AET4Gv20033400, AET3Gv20053900, AET5Gv20203500, AET1Gv20060700, AET2Gv20569800, AET3Gv20469500, AET1Gv20074400, AET5Gv20034100, AET1Gv20509300, AET4Gv20118800, AET1Gv20602400, AET4Gv20785400, AET3Gv21125300, AET5Gv20027000

Identifier: 24.3.7
Parent bin: Solute transport > channels
